Organism: Oryza sativa japonica
Source: OryzaCyc PMN 17 (computationally predicted pathway/genome database)

Steps:
1. Acetoacetyl-ACPs + NADPH + H+ => Beta-3-hydroxybutyryl-ACPs + NADP+ (EC 1.1.1.100)
   no enzyme is linked to this step in the database
2. Beta-3-hydroxybutyryl-ACPs => H2O + Crotonyl-ACPs (EC 4.2.1.59)
   no enzyme is linked to this step in the database
3. Crotonyl-ACPs + NADPH + H+ => Butanoyl-ACPs + NADP+ (EC 1.3.1.104, 1.3.1.10, 1.3.1.39)
   no enzyme is linked to this step in the database
4. Butanoyl-ACPs + malonyl-CoA + H+ => a 3-oxohexanoyl-[acp] + CO2 + coenzyme A (EC 2.3.1.41)
   no enzyme is linked to this step in the database
5. a 3-oxohexanoyl-[acp] + NADPH + H+ => R-3-hydroxyhexanoyl-ACPs + NADP+ (EC 1.1.1.100)
   no enzyme is linked to this step in the database
6. R-3-hydroxyhexanoyl-ACPs => Hex-2-enoyl-ACPs + H2O (EC 4.2.1.59)
   no enzyme is linked to this step in the database
7. Hex-2-enoyl-ACPs + NADPH + H+ => Hexanoyl-ACPs + NADP+ (EC 1.3.1.104, 1.3.1.10, 1.3.1.39)
   no enzyme is linked to this step in the database
8. Hexanoyl-ACPs + malonyl-CoA + H+ => a 3-oxooctanoyl-[acp] + CO2 + coenzyme A (EC 2.3.1.41)
   no enzyme is linked to this step in the database
9. a 3-oxooctanoyl-[acp] + NADPH + H+ => a (3R)-3-hydroxyoctanoyl-[acp] + NADP+ (EC 1.1.1.100)
   no enzyme is linked to this step in the database
10. a (3R)-3-hydroxyoctanoyl-[acp] => a (2E)-oct-2-enoyl-[acp] + H2O (EC 4.2.1.59)
   no enzyme is linked to this step in the database
11. a (2E)-oct-2-enoyl-[acp] + NADPH + H+ => Octanoyl-ACPs + NADP+ (EC 1.3.1.104, 1.3.1.10, 1.3.1.39)
   no enzyme is linked to this step in the database
12. Octanoyl-ACPs + malonyl-CoA + H+ => a 3-oxodecanoyl-[acp] + CO2 + coenzyme A (EC 2.3.1.41)
   no enzyme is linked to this step in the database
13. a 3-oxodecanoyl-[acp] + NADPH + H+ => Beta-hydroxydecanoyl-ACPs + NADP+ (EC 1.1.1.100)
   no enzyme is linked to this step in the database
14. Beta-hydroxydecanoyl-ACPs => Trans-D2-decenoyl-ACPs + H2O (EC 4.2.1.59)
   no enzyme is linked to this step in the database
15. Trans-D2-decenoyl-ACPs + NADPH + H+ => Decanoyl-ACPs + NADP+ (EC 1.3.1.104, 1.3.1.10, 1.3.1.39)
   no enzyme is linked to this step in the database
16. Decanoyl-ACPs + malonyl-CoA + H+ => a 3-oxododecanoyl-[acp] + CO2 + coenzyme A (EC 2.3.1.41)
   no enzyme is linked to this step in the database
17. a 3-oxododecanoyl-[acp] + NADPH + H+ => R-3-hydroxydodecanoyl-ACPs + NADP+ (EC 1.1.1.100)
   no enzyme is linked to this step in the database
18. R-3-hydroxydodecanoyl-ACPs => Dodec-2-enoyl-ACPs + H2O (EC 4.2.1.59)
   no enzyme is linked to this step in the database
19. Dodec-2-enoyl-ACPs + NADPH + H+ => Dodecanoyl-ACPs + NADP+ (EC 1.3.1.104, 1.3.1.10, 1.3.1.39)
   no enzyme is linked to this step in the database
20. Dodecanoyl-ACPs + malonyl-CoA + H+ => a 3-oxotetradecanoyl-[acp] + CO2 + coenzyme A (EC 2.3.1.41)
   no enzyme is linked to this step in the database
21. a 3-oxotetradecanoyl-[acp] + NADPH + H+ => R-3-hydroxymyristoyl-ACPs + NADP+ (EC 1.1.1.100)
   no enzyme is linked to this step in the database
22. R-3-hydroxymyristoyl-ACPs => Tetradec-2-enoyl-ACPs + H2O (EC 4.2.1.59)
   no enzyme is linked to this step in the database
23. Tetradec-2-enoyl-ACPs + NADPH + H+ => Myristoyl-ACPs + NADP+ (EC 1.3.1.104, 1.3.1.10, 1.3.1.39)
   no enzyme is linked to this step in the database
24. Myristoyl-ACPs + H2O => ACP + tetradecanoate + H+ (EC 3.1.2.14)
   no enzyme is linked to this step in the database
25. Dodecanoyl-ACPs + H2O => ACP + dodecanoate + H+ (EC 3.1.2.21)
   no enzyme is linked to this step in the database
   follows step 19

Pathway name: tetradecanoate biosynthesis (mitochondria)

Identifier: PWY66-430
Pathway class: Fatty Acid Biosynthesis
Linked pathways: Octanoyl-ACPs -> lipoate biosynthesis and incorporation I
References: PMID 11094259, 10446384, 15952903, 17112527, 9187370, 2137086, 9037098, 10671542

Summary:
General Background Fatty acids are key building blocks for the phospholipid components of cell membranes. They are also determinants of intracellular communication in the form of lipid second messengers [PMID 11094259] and fatty acyl moieties of proteins that modify their location and function [PMID 10446384]. There are two basic types of fatty acid biosynthesis systems, named type I and type II. Type I systems are found in lower eukaryotes and animals, while type II systems are found in bacteria, plants [PMID 15952903], parasites of the Apicomplexa phylum [PMID 17112527] and mitochondria [PMID 12882974, 12654921]. Thus both systems operate in animals - the type I system in the cytosol, (see palmitate biosynthesis (cytoplasm)), and the type II system in the mitochondria (this pathway). The main difference between the two systems is that type I systems consist of one (in the case of animals) or two (in the case of fungi) large multifunctional gene products that form a single complex that contains all of the reaction centers required to produce a fatty acid (see fatty acid synthase from Homo sapiens), while in type II systems the different reactions are catalyzed by a series of individual soluble proteins that are each encoded by a discrete gene, and the pathway intermediates are transferred between the enzymes as thioesters of ACP. About This Pathway The contribution of the mitochondrial pathway counts for only a few percentage of the overall cellular fatty acid biosynthesis, as the bulk of endogenously derived fatty acids is synthesized in the cytosol by the type I fatty acid synthase system [PMID 9187370]. The mitochondrial pathway is believed to provide the octanoyl group that is required for the endogenous synthesis of (R)-lipoate. Additionally there is putative evidence suggesting its involvement in remodeling of cardiolipins [PMID 1397269, 8595652]. The mitochondrial FAS pathway is indespensible, as demonstrated by the observation that the inactivation of any FAS II gene in yeast results in the loss of mitochondrially encoded cytochromes and ultimately in a respiratory-deficient phenotype. The pathway starts with malonyl-[acp], whose production is described in the pathway fatty acid biosynthesis initiation (mitochondria). The malonyl moiety is attached to the mitochondrial acyl carrier protein, which is encoded by the HS00112 gene. The four steps of the iterative fatty acid biosynthesis process - malonyltransfer, reduction of the oxo group to a 3R hydroxy group, dehydration, which forms a trans double bond, and reduction of this bond, are carried out by the 3-oxoacyl-[acyl-carrier protein] reductase (a heterotetramer encoded by a HS03575 and HS07256 genes), a hydroxyacyl-thioester dehydratase type 2 (encoded by G66-33210), a mitochondrial trans-2-enoyl-[acyl-carrier protein] reductase (encoded by HS04010), and a mitochondrial 3-oxoacyl-[acyl-carrier-protein] synthase (encoded by HS07707). While all enzymes have been shown to act with substrates having chain lengths up to 16 carbon atoms, the physiological relevance of products longer than octanoate (used as a precursor for (R)-lipoate biosynthesis), however, is not clear. The final product of this pathway is tetradecanoate, based on an observation reported from Neurospora crassa [PMID 2137086]. Some studies reported that plant mitochondria also produce palmitate [PMID 9037098] and even stearate [PMID 10671542]. Simlar reports have not been made for the mammalian system.
